One subsystem of AGORA2 Bacteroides luti DSM 26991, a genome-scale metabolic model of Bacteroides luti DSM 26991, version 2.01: 102 reactions and 18 genes.

1. enoyl-[acyl-carrier-protein] reductase (NADH) (n-C10:0), EC 1.3.1.9
   H+ + NADH + trans-Dec-2-enoyl-[acyl-carrier protein] -> Decanoyl-ACP (n-C10:0ACP) + NAD+  (cytosol)
   Genes: BUC21_RS12825

2. 3-oxoacyl-[acyl-carrier-protein] synthase (n-C12:0), EC 2.3.1.41
   Decanoyl-ACP (n-C10:0ACP) + H+ + Malonyl-[acyl-carrier protein] -> 3-Oxododecanoyl-[acyl-carrier protein] + acyl carrier protein + CO2  (cytosol)
   Genes: (BUC21_RS03820 or BUC21_RS03905 or BUC21_RS14015) and BUC21_RS06925

3. 3-oxoacyl-[acyl-carrier-protein] reductase (n-C12:0), EC 1.1.1.100
   3-Oxododecanoyl-[acyl-carrier protein] + H+ + NADPH <-> (R)-3-Hydroxydodecanoyl-[acyl-carrier protein] + NADP+  (cytosol)
   Genes: BUC21_RS09785 or BUC21_RS03815 or BUC21_RS12970 or BUC21_RS03825 or BUC21_RS05245 or BUC21_RS09570

4. Fatty-acyl-ACP synthase (n-C14:0ACP), reversed
   acyl carrier protein + CO2 + H2O + Myristoyl-ACP (n-C14:0ACP) + 2 NADP+ -> Dodecanoyl-ACP (n-C12:0ACP) + 3 H+ + Malonyl-[acyl-carrier protein] + 2 NADPH  (cytosol)

5. 3-oxoacyl-[acyl-carrier-protein] synthase (n-C14:0), EC 2.3.1.41
   Dodecanoyl-ACP (n-C12:0ACP) + H+ + Malonyl-[acyl-carrier protein] -> 3-Oxotetradecanoyl-[acyl-carrier protein] + acyl carrier protein + CO2  (cytosol)
   Genes: BUC21_RS06925 and (BUC21_RS03905 or BUC21_RS03820 or BUC21_RS14015)

6. 3-oxoacyl-[acyl-carrier-protein] reductase (n-C14:0), EC 1.1.1.100
   3-Oxotetradecanoyl-[acyl-carrier protein] + H+ + NADPH <-> (R)-3-Hydroxytetradecanoyl-[acyl-carrier protein] + NADP+  (cytosol)
   Genes: BUC21_RS03825 or BUC21_RS05245 or BUC21_RS09570 or BUC21_RS09785 or BUC21_RS03815 or BUC21_RS12970

7. 3-oxoacyl-[acyl-carrier-protein] synthase (n-C10:0), EC 2.3.1.41
   H+ + Malonyl-[acyl-carrier protein] + Octanoyl-ACP (n-C8:0ACP) -> 3-Oxodecanoyl-[acyl-carrier protein] + acyl carrier protein + CO2  (cytosol)
   Genes: (BUC21_RS14015 or BUC21_RS03820 or BUC21_RS03905) and BUC21_RS06925

8. 3-oxoacyl-[acyl-carrier-protein] reductase (n-C10:0), EC 1.1.1.100
   3-Oxodecanoyl-[acyl-carrier protein] + H+ + NADPH <-> (R)-3-Hydroxydecanoyl-[acyl-carrier protein] + NADP+  (cytosol)
   Genes: BUC21_RS12970 or BUC21_RS03815 or BUC21_RS09785 or BUC21_RS05245 or BUC21_RS09570 or BUC21_RS03825

9. 10-methyl-undecanoyl-ACPmalonyl-[acyl-carrier-protein] C-acyltransferase (decarboxylating), EC 2.3.1.41
   10-methyl-undecanoyl-ACP + H+ + Malonyl-[acyl-carrier protein] -> 12-methyl-3-oxo-tridecanoyl-ACP + acyl carrier protein + CO2  (cytosol)
   Genes: BUC21_RS06925 and (BUC21_RS14015 or BUC21_RS03905 or BUC21_RS03820)

10. 12-methyl-3-oxo-tridecanoyl-ACPNADP+ oxidoreductase, EC 1.1.1.100
   12-methyl-3-oxo-tridecanoyl-ACP + H+ + NADPH <-> 12-methyl-3-hydroxy-tridecanoyl-ACP + NADP+  (cytosol)
   Genes: BUC21_RS03815 or BUC21_RS12970 or BUC21_RS09785 or BUC21_RS09570 or BUC21_RS05245 or BUC21_RS03825

11. 10-methyl-dodecanoyl-ACPmalonyl-[acyl-carrier-protein] C-acyltransferase (decarboxylating), EC 2.3.1.41
   10-methyl-dodecanoyl-ACP + H+ + Malonyl-[acyl-carrier protein] -> 12-methyl-3-oxo-tetra-decanoyl-ACP + acyl carrier protein + CO2  (cytosol)
   Genes: BUC21_RS06925 and (BUC21_RS03820 or BUC21_RS03905 or BUC21_RS14015)

12. 12-methyl-3-oxo-tetra-decanoyl-ACPNADP+ oxidoreductase, EC 1.1.1.100
   12-methyl-3-oxo-tetra-decanoyl-ACP + H+ + NADPH <-> 12-methyl-3-hydroxy-tetra-decanoyl-ACP + NADP+  (cytosol)
   Genes: BUC21_RS09785 or BUC21_RS12970 or BUC21_RS03815 or BUC21_RS03825 or BUC21_RS05245 or BUC21_RS09570

13. 12-methyl-3-hydroxy-tetra-decanoyl-ACP hydro-lyase, EC 4.2.1.59
   12-methyl-3-hydroxy-tetra-decanoyl-ACP -> 12-methyl-trans-tetra-dec-2-enoyl-ACP + H2O  (cytosol)

14. 12-methyl-trans-tetra-dec-2-enoyl-ACPNAD+ oxidoreductase (A-specific), EC 1.3.1.9
   12-methyl-trans-tetra-dec-2-enoyl-ACP + H+ + NADH -> 12-methyl-tetra-decanoyl-ACP + NAD+  (cytosol)
   Genes: BUC21_RS12825

15. 12-methyl-tetra-decanoyl-ACPmalonyl-[acyl-carrier-protein] C-acyltransferase (decarboxylating), EC 2.3.1.41
   12-methyl-tetra-decanoyl-ACP + H+ + Malonyl-[acyl-carrier protein] -> 14-methyl-3-oxo-hexa-decanoyl-ACP + acyl carrier protein + CO2  (cytosol)
   Genes: BUC21_RS06925 and (BUC21_RS03905 or BUC21_RS03820 or BUC21_RS14015)

16. 14-methyl-3-oxo-hexa-decanoyl-ACPNADP+ oxidoreductase, EC 1.1.1.100
   14-methyl-3-oxo-hexa-decanoyl-ACP + H+ + NADPH <-> 14-methyl-3-hydroxy-hexa-decanoyl-ACP + NADP+  (cytosol)
   Genes: BUC21_RS03825 or BUC21_RS09570 or BUC21_RS05245 or BUC21_RS09785 or BUC21_RS03815 or BUC21_RS12970

17. 14-methyl-3-hydroxy-hexa-decanoyl-ACP hydro-lyase, EC 4.2.1.59
   14-methyl-3-hydroxy-hexa-decanoyl-ACP -> 14-methyl-trans-hexa-dec-2-enoyl-ACP + H2O  (cytosol)

18. 14-methyl-trans-hexa-dec-2-enoyl-ACPNAD+ oxidoreductase (A-specific), EC 1.3.1.9
   14-methyl-trans-hexa-dec-2-enoyl-ACP + H+ + NADH -> 14-methyl-hexa-decanoyl-ACP + NAD+  (cytosol)
   Genes: BUC21_RS12825

19. 11-methyl-dodecanoyl-ACPmalonyl-[acyl-carrier-protein] C-acyltransferase (decarboxylating), EC 2.3.1.41
   11-methyl-dodecanoyl-ACP + H+ + Malonyl-[acyl-carrier protein] -> 13-methyl-3-oxo-tetra-decanoyl-ACP + acyl carrier protein + CO2  (cytosol)
   Genes: (BUC21_RS03820 or BUC21_RS03905 or BUC21_RS14015) and BUC21_RS06925

20. 13-methyl-3-oxo-tetra-decanoyl-ACPNADP+ oxidoreductase, EC 1.1.1.100
   13-methyl-3-oxo-tetra-decanoyl-ACP + H+ + NADPH <-> 13-methyl-3-hydroxy-tetra-decanoyl-ACP + NADP+  (cytosol)
   Genes: BUC21_RS09785 or BUC21_RS12970 or BUC21_RS03815 or BUC21_RS03825 or BUC21_RS09570 or BUC21_RS05245

21. 13-methyl-3-hydroxy-tetra-decanoyl-ACP hydro-lyase, EC 4.2.1.59
   13-methyl-3-hydroxy-tetra-decanoyl-ACP -> 13-methyl-trans-tetra-dec-2-enoyl-ACP + H2O  (cytosol)

22. 13-methyl-trans-tetra-dec-2-enoyl-ACPNAD+ oxidoreductase (A-specific), EC 1.3.1.9
   13-methyl-trans-tetra-dec-2-enoyl-ACP + H+ + NADH -> 13-methyl-tetra-decanoyl-ACP + NAD+  (cytosol)
   Genes: BUC21_RS12825

23. 13-methyl-tetra-decanoyl-ACPmalonyl-[acyl-carrier-protein] C-acyltransferase (decarboxylating), EC 2.3.1.41
   13-methyl-tetra-decanoyl-ACP + H+ + Malonyl-[acyl-carrier protein] -> 15-methyl-3-oxo-hexa-decanoyl-ACP + acyl carrier protein + CO2  (cytosol)
   Genes: (BUC21_RS03905 or BUC21_RS03820 or BUC21_RS14015) and BUC21_RS06925

24. 15-methyl-3-oxo-hexa-decanoyl-ACPNADP+ oxidoreductase, EC 1.1.1.100
   15-methyl-3-oxo-hexa-decanoyl-ACP + H+ + NADPH <-> 15-methyl-3-hydroxy-hexa-decanoyl-ACP + NADP+  (cytosol)
   Genes: BUC21_RS09785 or BUC21_RS03815 or BUC21_RS12970 or BUC21_RS03825 or BUC21_RS05245 or BUC21_RS09570

25. 15-methyl-3-hydroxy-hexa-decanoyl-ACP hydro-lyase, EC 4.2.1.59
   15-methyl-3-hydroxy-hexa-decanoyl-ACP -> 15-methyl-trans-hexa-dec-2-enoyl-ACP + H2O  (cytosol)

26. 15-methyl-trans-hexa-dec-2-enoyl-ACPNAD+ oxidoreductase (A-specific), EC 1.3.1.9
   15-methyl-trans-hexa-dec-2-enoyl-ACP + H+ + NADH -> 15-methyl-hexa-decanoyl-ACP + NAD+  (cytosol)
   Genes: BUC21_RS12825

27. 12-methyl-tridecanoyl-ACPmalonyl-[acyl-carrier-protein] C-acyltransferase (decarboxylating), EC 2.3.1.41
   12-methyl-tridecanoyl-ACP + H+ + Malonyl-[acyl-carrier protein] -> 14-methyl-3-oxo-pentadecanoyl-ACP + acyl carrier protein + CO2  (cytosol)
   Genes: (BUC21_RS03905 or BUC21_RS03820 or BUC21_RS14015) and BUC21_RS06925

28. 14-methyl-3-oxo-pentadecanoyl-ACPNADP+ oxidoreductase, EC 1.1.1.100
   14-methyl-3-oxo-pentadecanoyl-ACP + H+ + NADPH <-> 14-methyl-3-hydroxy-pentadecanoyl-ACP + NADP+  (cytosol)
   Genes: BUC21_RS09785 or BUC21_RS12970 or BUC21_RS03815 or BUC21_RS03825 or BUC21_RS09570 or BUC21_RS05245

29. 3-oxoacyl-[acyl-carrier-protein] synthase (n-C16:0), EC 2.3.1.41
   H+ + Malonyl-[acyl-carrier protein] + Myristoyl-ACP (n-C14:0ACP) -> 3-Oxohexadecanoyl-[acyl-carrier protein] + acyl carrier protein + CO2  (cytosol)
   Genes: (BUC21_RS03905 or BUC21_RS03820 or BUC21_RS14015) and BUC21_RS06925

30. 3-oxoacyl-[acyl-carrier-protein] reductase (n-C16:0), EC 1.1.1.100
   3-Oxohexadecanoyl-[acyl-carrier protein] + H+ + NADPH <-> R-3-hydroxypalmitoyl-[acyl-carrier protein] + NADP+  (cytosol)
   Genes: BUC21_RS09785 or BUC21_RS12970 or BUC21_RS03815 or BUC21_RS03825 or BUC21_RS05245 or BUC21_RS09570

31. 3-oxoacyl-[acyl-carrier-protein] synthase (n-C18:0), EC 2.3.1.41
   H+ + Malonyl-[acyl-carrier protein] + Palmitoyl-ACP (n-C16:0ACP) -> 3-Oxooctadecanoyl-[acyl-carrier protein] + acyl carrier protein + CO2  (cytosol)
   Genes: (BUC21_RS14015 or BUC21_RS03905 or BUC21_RS03820) and BUC21_RS06925

32. 3-oxoacyl-[acyl-carrier-protein] reductase (n-C18:0), EC 1.1.1.100
   3-Oxooctadecanoyl-[acyl-carrier protein] + H+ + NADPH <-> (R)-3-Hydroxyoctadecanoyl-[acyl-carrier protein] + NADP+  (cytosol)
   Genes: BUC21_RS12970 or BUC21_RS03815 or BUC21_RS09785 or BUC21_RS05245 or BUC21_RS09570 or BUC21_RS03825

33. 2-methylpropionyl-ACPmalonyl-[acyl-carrier-protein] C-acyltransferase (decarboxylating), EC 2.3.1.41
   2-methylpropionyl-ACP,isobutyryl-ACP + H+ + Malonyl-[acyl-carrier protein] -> 4-methyl-3-oxo-pentanoyl-ACP + acyl carrier protein + CO2  (cytosol)
   Genes: (BUC21_RS14015 or BUC21_RS03820 or BUC21_RS03905) and BUC21_RS06925

34. 4-methyl-3-oxo-pentanoyl-ACPNADP+ oxidoreductase, EC 1.1.1.100
   4-methyl-3-oxo-pentanoyl-ACP + H+ + NADPH <-> 4-methyl-3-hydroxy-pentanoyl-ACP + NADP+  (cytosol)
   Genes: BUC21_RS05245 or BUC21_RS09570 or BUC21_RS03825 or BUC21_RS03815 or BUC21_RS12970 or BUC21_RS09785

35. 3-methylbutanoyl-ACPmalonyl-[acyl-carrier-protein] C-acyltransferase (decarboxylating), EC 2.3.1.41
   3-methylbutanoyl-ACP,isovaleryl-ACP + H+ + Malonyl-[acyl-carrier protein] -> 5-methyl-3-oxo-hexanoyl-ACP + acyl carrier protein + CO2  (cytosol)
   Genes: (BUC21_RS14015 or BUC21_RS03820 or BUC21_RS03905) and BUC21_RS06925

36. 5-methyl-3-oxo-hexanoyl-ACPNADP+ oxidoreductase, EC 1.1.1.100
   5-methyl-3-oxo-hexanoyl-ACP + H+ + NADPH <-> 5-methyl-3-hydroxy-hexanoyl-ACP + NADP+  (cytosol)
   Genes: BUC21_RS09785 or BUC21_RS03815 or BUC21_RS12970 or BUC21_RS03825 or BUC21_RS05245 or BUC21_RS09570

37. 5-methyl-3-hydroxy-hexanoyl-ACP hydro-lyase, EC 4.2.1.59
   5-methyl-3-hydroxy-hexanoyl-ACP -> 5-methyl-trans-hex-2-enoyl-ACP + H2O  (cytosol)

38. 5-methyl-trans-hex-2-enoyl-ACPNAD+ oxidoreductase (A-specific), EC 1.3.1.9
   5-methyl-trans-hex-2-enoyl-ACP + H+ + NADH -> 5-methyl-hexanoyl-ACP + NAD+  (cytosol)
   Genes: BUC21_RS12825

39. 5-methyl-hexanoyl-ACPmalonyl-[acyl-carrier-protein] C-acyltransferase (decarboxylating), EC 2.3.1.41
   5-methyl-hexanoyl-ACP + H+ + Malonyl-[acyl-carrier protein] -> 7-methyl-3-oxo-octanoyl-ACP + acyl carrier protein + CO2  (cytosol)
   Genes: BUC21_RS06925 and (BUC21_RS14015 or BUC21_RS03820 or BUC21_RS03905)

40. 7-methyl-3-oxo-octanoyl-ACPNADP+ oxidoreductase, EC 1.1.1.100
   7-methyl-3-oxo-octanoyl-ACP + H+ + NADPH <-> 7-methyl-3-hydroxy-octanoyl-ACP + NADP+  (cytosol)
   Genes: BUC21_RS12970 or BUC21_RS03815 or BUC21_RS09785 or BUC21_RS09570 or BUC21_RS05245 or BUC21_RS03825

41. 7-methyl-3-hydroxy-octanoyl-ACP hydro-lyase, EC 4.2.1.59
   7-methyl-3-hydroxy-octanoyl-ACP -> 7-methyl-trans-oct-2-enoyl-ACP + H2O  (cytosol)

42. 7-methyl-trans-oct-2-enoyl-ACPNAD+ oxidoreductase (A-specific), EC 1.3.1.9
   7-methyl-trans-oct-2-enoyl-ACP + H+ + NADH -> 7-methyl-octanoyl-ACP + NAD+  (cytosol)
   Genes: BUC21_RS12825

43. 7-methyl-octanoyl-ACPmalonyl-[acyl-carrier-protein] C-acyltransferase (decarboxylating), EC 2.3.1.41
   7-methyl-octanoyl-ACP + H+ + Malonyl-[acyl-carrier protein] -> 9-methyl-3-oxo-decanoyl-ACP + acyl carrier protein + CO2  (cytosol)
   Genes: BUC21_RS06925 and (BUC21_RS03820 or BUC21_RS03905 or BUC21_RS14015)

44. 9-methyl-3-oxo-decanoyl-ACPNADP+ oxidoreductase, EC 1.1.1.100
   9-methyl-3-oxo-decanoyl-ACP + H+ + NADPH <-> 9-methyl-3-hydroxy-decanoyl-ACP + NADP+  (cytosol)
   Genes: BUC21_RS03825 or BUC21_RS05245 or BUC21_RS09570 or BUC21_RS09785 or BUC21_RS03815 or BUC21_RS12970

45. 9-methyl-3-hydroxy-decanoyl-ACP hydro-lyase, EC 4.2.1.59
   9-methyl-3-hydroxy-decanoyl-ACP -> 9-methyl-trans-dec-2-enoyl-ACP + H2O  (cytosol)

46. 9-methyl-trans-dec-2-enoyl-ACPNAD+ oxidoreductase (A-specific), EC 1.3.1.9
   9-methyl-trans-dec-2-enoyl-ACP + H+ + NADH -> 9-methyl-decanoyl-ACP + NAD+  (cytosol)
   Genes: BUC21_RS12825

47. 9-methyl-decanoyl-ACPmalonyl-[acyl-carrier-protein] C-acyltransferase (decarboxylating), EC 2.3.1.41
   9-methyl-decanoyl-ACP + H+ + Malonyl-[acyl-carrier protein] -> 11-methyl-3-oxo-dodecanoyl-ACP + acyl carrier protein + CO2  (cytosol)
   Genes: BUC21_RS06925 and (BUC21_RS14015 or BUC21_RS03905 or BUC21_RS03820)

48. 11-methyl-3-oxo-dodecanoyl-ACPNADP+ oxidoreductase, EC 1.1.1.100
   11-methyl-3-oxo-dodecanoyl-ACP + H+ + NADPH <-> 11-methyl-3-hydroxy-dodecanoyl-ACP + NADP+  (cytosol)
   Genes: BUC21_RS03825 or BUC21_RS05245 or BUC21_RS09570 or BUC21_RS09785 or BUC21_RS03815 or BUC21_RS12970

49. 11-methyl-3-hydroxy-dodecanoyl-ACP hydro-lyase, EC 4.2.1.59
   11-methyl-3-hydroxy-dodecanoyl-ACP -> 11-methyl-trans-dodec-2-enoyl-ACP + H2O  (cytosol)

50. 11-methyl-trans-dodec-2-enoyl-ACPNAD+ oxidoreductase (A-specific), EC 1.3.1.9
   11-methyl-trans-dodec-2-enoyl-ACP + H+ + NADH -> 11-methyl-dodecanoyl-ACP + NAD+  (cytosol)
   Genes: BUC21_RS12825

51. 4-methyl-3-oxo-hexanoyl-ACPmalonyl-[acyl-carrier-protein] C-acyltransferase (decarboxylating), EC 2.3.1.41
   2-methylbutanoyl-ACP,2-methylbutyryl-ACP + H+ + Malonyl-[acyl-carrier protein] -> 4-methyl-3-oxo-hexanoyl-ACP + acyl carrier protein + CO2  (cytosol)
   Genes: (BUC21_RS14015 or BUC21_RS03905 or BUC21_RS03820) and BUC21_RS06925

52. 4-methyl-3-oxo-hexanoyl-ACPNADP+ oxidoreductase, EC 1.1.1.100
   4-methyl-3-oxo-hexanoyl-ACP + H+ + NADPH <-> 4-methyl-3-hydroxy-hexanoyl-ACP + NADP+  (cytosol)
   Genes: BUC21_RS03825 or BUC21_RS05245 or BUC21_RS09570 or BUC21_RS09785 or BUC21_RS12970 or BUC21_RS03815

53. 4-methyl-3-hydroxy-hexanoyl-ACP hydro-lyase, EC 4.2.1.59
   4-methyl-3-hydroxy-hexanoyl-ACP -> 4-methyl-trans-hex-2-enoyl-ACP + H2O  (cytosol)

54. 4-methyl-trans-hex-2-enoyl-ACPNAD+ oxidoreductase (A-specific), EC 1.3.1.9
   4-methyl-trans-hex-2-enoyl-ACP + H+ + NADH -> 4-methyl-hexanoyl-ACP + NAD+  (cytosol)
   Genes: BUC21_RS12825

55. 4-methyl-hexanoyl-ACPmalonyl-[acyl-carrier-protein] C-acyltransferase (decarboxylating), EC 2.3.1.41
   4-methyl-hexanoyl-ACP + H+ + Malonyl-[acyl-carrier protein] -> 6-methyl-3-oxo-octanoyl-ACP + acyl carrier protein + CO2  (cytosol)
   Genes: BUC21_RS06925 and (BUC21_RS14015 or BUC21_RS03820 or BUC21_RS03905)

56. 6-methyl-3-oxo-octanoyl-ACPNADP+ oxidoreductase, EC 1.1.1.100
   6-methyl-3-oxo-octanoyl-ACP + H+ + NADPH <-> 6-methyl-3-hydroxy-octanoyl-ACP + NADP+  (cytosol)
   Genes: BUC21_RS09570 or BUC21_RS05245 or BUC21_RS03825 or BUC21_RS12970 or BUC21_RS03815 or BUC21_RS09785

57. 6-methyl-3-hydroxy-octanoyl-ACP hydro-lyase, EC 4.2.1.59
   6-methyl-3-hydroxy-octanoyl-ACP -> 6-methyl-trans-oct-2-enoyl-ACP + H2O  (cytosol)

58. 6-methyl-trans-oct-2-enoyl-ACPNAD+ oxidoreductase (A-specific), EC 1.3.1.9
   6-methyl-trans-oct-2-enoyl-ACP + H+ + NADH -> 6-methyl-octanoyl-ACP + NAD+  (cytosol)
   Genes: BUC21_RS12825

59. 6-methyl-octanoyl-ACPmalonyl-[acyl-carrier-protein] C-acyltransferase (decarboxylating), EC 2.3.1.41
   6-methyl-octanoyl-ACP + H+ + Malonyl-[acyl-carrier protein] -> 8-methyl-3-oxo-decanoyl-ACP + acyl carrier protein + CO2  (cytosol)
   Genes: BUC21_RS06925 and (BUC21_RS14015 or BUC21_RS03905 or BUC21_RS03820)

60. 8-methyl-3-oxo-decanoyl-ACPNADP+ oxidoreductase, EC 1.1.1.100
   8-methyl-3-oxo-decanoyl-ACP + H+ + NADPH <-> 8-methyl-3-hydroxy-decanoyl-ACP + NADP+  (cytosol)
   Genes: BUC21_RS03825 or BUC21_RS05245 or BUC21_RS09570 or BUC21_RS09785 or BUC21_RS03815 or BUC21_RS12970

61. 8-methyl-3-hydroxy-decanoyl-ACP hydro-lyase, EC 4.2.1.59
   8-methyl-3-hydroxy-decanoyl-ACP -> 8-methyl-trans-dec-2-enoyl-ACP + H2O  (cytosol)

62. 8-methyl-trans-dec-2-enoyl-ACPNAD+ oxidoreductase (A-specific), EC 1.3.1.9
   8-methyl-trans-dec-2-enoyl-ACP + H+ + NADH -> 8-methyl-decanoyl-ACP + NAD+  (cytosol)
   Genes: BUC21_RS12825

63. 8-methyl-decanoyl-ACPmalonyl-[acyl-carrier-protein] C-acyltransferase (decarboxylating), EC 2.3.1.41
   8-methyl-decanoyl-ACP + H+ + Malonyl-[acyl-carrier protein] -> 10-methyl-3-oxo-dodecanoyl-ACP + acyl carrier protein + CO2  (cytosol)
   Genes: BUC21_RS06925 and (BUC21_RS14015 or BUC21_RS03905 or BUC21_RS03820)

64. 10-methyl-3-oxo-dodecanoyl-ACPNADP+ oxidoreductase, EC 1.1.1.100
   10-methyl-3-oxo-dodecanoyl-ACP + H+ + NADPH <-> 10-methyl-3-hydroxy-dodecanoyl-ACP + NADP+  (cytosol)
   Genes: BUC21_RS03825 or BUC21_RS05245 or BUC21_RS09570 or BUC21_RS09785 or BUC21_RS12970 or BUC21_RS03815

65. 10-methyl-3-hydroxy-dodecanoyl-ACP hydro-lyase, EC 4.2.1.59
   10-methyl-3-hydroxy-dodecanoyl-ACP -> 10-methyl-trans-dodec-2-enoyl-ACP + H2O  (cytosol)

66. 10-methyl-trans-dodec-2-enoyl-ACPNAD+ oxidoreductase (A-specific), EC 1.3.1.9
   10-methyl-trans-dodec-2-enoyl-ACP + H+ + NADH -> 10-methyl-dodecanoyl-ACP + NAD+  (cytosol)
   Genes: BUC21_RS12825

67. 4-methyl-pentanoyl-ACPmalonyl-[acyl-carrier-protein] C-acyltransferase (decarboxylating), EC 2.3.1.41
   4-methyl-pentanoyl-ACP + H+ + Malonyl-[acyl-carrier protein] -> 6-methyl-3-oxo-heptanoyl-ACP + acyl carrier protein + CO2  (cytosol)
   Genes: (BUC21_RS14015 or BUC21_RS03905 or BUC21_RS03820) and BUC21_RS06925

68. 6-methyl-3-oxo-heptanoyl-ACPNADP+ oxidoreductase, EC 1.1.1.100
   6-methyl-3-oxo-heptanoyl-ACP + H+ + NADPH <-> 6-methyl-3-hydroxy-heptanoyl-ACP + NADP+  (cytosol)
   Genes: BUC21_RS03825 or BUC21_RS09570 or BUC21_RS05245 or BUC21_RS09785 or BUC21_RS03815 or BUC21_RS12970

69. 3-oxoacyl-[acyl-carrier-protein] synthase (n-C6:0), EC 2.3.1.41
   Butyryl-ACP (n-C4:0ACP) + H+ + Malonyl-[acyl-carrier protein] -> 3-Oxohexanoyl-[acyl-carrier protein] + acyl carrier protein + CO2  (cytosol)
   Genes: BUC21_RS06925 and (BUC21_RS14015 or BUC21_RS03905 or BUC21_RS03820)

70. 3-oxoacyl-[acyl-carrier-protein] reductase (n-C6:0), EC 1.1.1.100
   3-Oxohexanoyl-[acyl-carrier protein] + H+ + NADPH <-> (R)-3-Hydroxyhexanoyl-[acyl-carrier protein] + NADP+  (cytosol)
   Genes: BUC21_RS12970 or BUC21_RS03815 or BUC21_RS09785 or BUC21_RS09570 or BUC21_RS05245 or BUC21_RS03825

71. 6-methyl-heptanoyl-ACPmalonyl-[acyl-carrier-protein] C-acyltransferase (decarboxylating), EC 2.3.1.41
   6-methyl-heptanoyl-ACP + H+ + Malonyl-[acyl-carrier protein] -> 8-methyl-3-oxo-nonanoyl-ACP + acyl carrier protein + CO2  (cytosol)
   Genes: BUC21_RS06925 and (BUC21_RS14015 or BUC21_RS03820 or BUC21_RS03905)

72. 8-methyl-3-oxo-nonanoyl-ACPNADP+ oxidoreductase, EC 1.1.1.100
   8-methyl-3-oxo-nonanoyl-ACP + H+ + NADPH <-> 8-methyl-3-hydroxy-nonanoyl-ACP + NADP+  (cytosol)
   Genes: BUC21_RS09785 or BUC21_RS03815 or BUC21_RS12970 or BUC21_RS03825 or BUC21_RS09570 or BUC21_RS05245

73. 3-oxoacyl-[acyl-carrier-protein] synthase (n-C8:0), EC 2.3.1.41
   H+ + Hexanoyl-ACP (n-C6:0ACP) + Malonyl-[acyl-carrier protein] -> 3-Oxooctanoyl-[acyl-carrier protein] + acyl carrier protein + CO2  (cytosol)
   Genes: (BUC21_RS03905 or BUC21_RS03820 or BUC21_RS14015) and BUC21_RS06925

74. 3-oxoacyl-[acyl-carrier-protein] reductase (n-C8:0), EC 1.1.1.100
   3-Oxooctanoyl-[acyl-carrier protein] + H+ + NADPH <-> (R)-3-Hydroxyoctanoyl-[acyl-carrier protein] + NADP+  (cytosol)
   Genes: BUC21_RS09785 or BUC21_RS03815 or BUC21_RS12970 or BUC21_RS03825 or BUC21_RS05245 or BUC21_RS09570

75. 8-methyl-nonanoyl-ACPmalonyl-[acyl-carrier-protein] C-acyltransferase (decarboxylating), EC 2.3.1.41
   8-methyl-nonanoyl-ACP + H+ + Malonyl-[acyl-carrier protein] -> 10-methyl-3-oxo-undecanoyl-ACP + acyl carrier protein + CO2  (cytosol)
   Genes: (BUC21_RS03905 or BUC21_RS03820 or BUC21_RS14015) and BUC21_RS06925

76. 10-methyl-3-oxo-undecanoyl-ACPNADP+ oxidoreductase, EC 1.1.1.100
   10-methyl-3-oxo-undecanoyl-ACP + H+ + NADPH <-> 10-methyl-3-hydroxy-undecanoyl-ACP + NADP+  (cytosol)
   Genes: BUC21_RS03815 or BUC21_RS12970 or BUC21_RS09785 or BUC21_RS09570 or BUC21_RS05245 or BUC21_RS03825

77. beta-ketoacyl-ACP synthase, EC 2.3.1.41
   Acetyl-ACP + H+ + Malonyl-[acyl-carrier protein] -> acyl carrier protein + Acetoacetyl-ACP + CO2  (cytosol)
   Genes: BUC21_RS06925 and (BUC21_RS14015 or BUC21_RS03905 or BUC21_RS03820)

78. 3-oxoacyl-[acyl-carrier-protein] reductase (n-C4:0), EC 1.1.1.100
   Acetoacetyl-ACP + H+ + NADPH <-> (3R)-3-Hydroxyacyl-[acyl-carrier protein] + NADP+  (cytosol)
   Genes: BUC21_RS05245 or BUC21_RS09570 or BUC21_RS03825 or BUC21_RS12970 or BUC21_RS03815 or BUC21_RS09785

79. 10-methyl-trans-undec-2-enoyl-ACPNAD+ oxidoreductase (A-specific), EC 1.3.1.9
   10-methyl-trans-undec-2-enoyl-ACP + H+ + NADH -> 10-methyl-undecanoyl-ACP + NAD+  (cytosol)
   Genes: BUC21_RS12825

80. enoyl-[acyl-carrier-protein] reductase (NADH) (n-C12:0), EC 1.3.1.9
   H+ + NADH + trans-Dodec-2-enoyl-[acyl-carrier protein] -> Dodecanoyl-ACP (n-C12:0ACP) + NAD+  (cytosol)
   Genes: BUC21_RS12825

81. 12-methyl-trans-tridec-2-enoyl-ACPNAD+ oxidoreductase (A-specific), EC 1.3.1.9
   12-methyl-trans-tridec-2-enoyl-ACP + H+ + NADH -> 12-methyl-tridecanoyl-ACP + NAD+  (cytosol)
   Genes: BUC21_RS12825

82. enoyl-[acyl-carrier-protein] reductase (NADH) (n-C14:0), EC 1.3.1.9
   H+ + NADH + trans-Tetradec-2-enoyl-[acyl-carrier protein] -> Myristoyl-ACP (n-C14:0ACP) + NAD+  (cytosol)
   Genes: BUC21_RS12825

83. 14-methyl-trans-pentadec-2-enoyl-ACPNAD+ oxidoreductase (A-specific), EC 1.3.1.9
   14-methyl-trans-pentadec-2-enoyl-ACP + H+ + NADH -> 14-methyl-pentadecanoyl-ACP + NAD+  (cytosol)
   Genes: BUC21_RS12825

84. enoyl-[acyl-carrier-protein] reductase (NADH) (n-C16:0), EC 1.3.1.9
   H+ + NADH + trans-Hexadec-2-enoyl-[acyl-carrier protein] -> NAD+ + Palmitoyl-ACP (n-C16:0ACP)  (cytosol)
   Genes: BUC21_RS12825

85. enoyl-[acyl-carrier-protein] reductase (NADH) (n-C18:0), EC 1.3.1.9
   H+ + NADH + trans-octadec-2-enoyl-[acyl-carrier protein] -> NAD+ + Octadecanoyl-ACP (n-C18:0ACP)  (cytosol)
   Genes: BUC21_RS12825

86. enoyl-[acyl-carrier-protein] reductase (NADH) (n-C4:0), EC 1.3.1.9
   But-2-enoyl-[acyl-carrier protein] + H+ + NADH -> Butyryl-ACP (n-C4:0ACP) + NAD+  (cytosol)
   Genes: BUC21_RS12825

87. 4-methyl-trans-pent-2-enoyl-ACPNAD+ oxidoreductase (A-specific), EC 1.3.1.9
   4-methyl-trans-pent-2-enoyl-ACP + H+ + NADH -> 4-methyl-pentanoyl-ACP + NAD+  (cytosol)
   Genes: BUC21_RS12825

88. enoyl-[acyl-carrier-protein] reductase (NADH) (n-C6:0), EC 1.3.1.9
   H+ + NADH + trans-Hex-2-enoyl-[acyl-carrier protein] -> Hexanoyl-ACP (n-C6:0ACP) + NAD+  (cytosol)
   Genes: BUC21_RS12825

89. 6-methyl-trans-hept-2-enoyl-ACPNAD+ oxidoreductase (A-specific), EC 1.3.1.9
   6-methyl-trans-hept-2-enoyl-ACP + H+ + NADH -> 6-methyl-heptanoyl-ACP + NAD+  (cytosol)
   Genes: BUC21_RS12825

90. enoyl-[acyl-carrier-protein] reductase (NADH) (n-C8:0), EC 1.3.1.9
   H+ + NADH + trans-Oct-2-enoyl-[acyl-carrier protein] -> NAD+ + Octanoyl-ACP (n-C8:0ACP)  (cytosol)
   Genes: BUC21_RS12825

91. 8-methyl-trans-non-2-enoyl-ACPNAD+ oxidoreductase (A-specific), EC 1.3.1.9
   8-methyl-trans-non-2-enoyl-ACP + H+ + NADH -> 8-methyl-nonanoyl-ACP + NAD+  (cytosol)
   Genes: BUC21_RS12825

92. Fatty-Acid- Coenzyme A Ligase (Tetradecanoate), EC 6.2.1.3
   ATP + CoA + tetradecanoate (n-C14:0) -> AMP + Diphosphate + Tetradecanoyl-CoA (n-C14:0CoA)  (cytosol)
   Genes: BUC21_RS05630 or BUC21_RS13650 or BUC21_RS12330 or BUC21_RS06795 or BUC21_RS10095 or BUC21_RS03805 or BUC21_RS03915

93. C160 Fatty Acid Activation, EC 6.2.1.3
   ATP + CoA + Hexadecanoate (n-C16:0) -> AMP + Palmitoyl-CoA (n-C16:0CoA) + Diphosphate  (cytosol)
   Genes: BUC21_RS10095 or BUC21_RS12330 or BUC21_RS06795 or BUC21_RS03915 or BUC21_RS03805 or BUC21_RS13650 or BUC21_RS05630

94. Fatty-Acid- Coenzyme A Ligase (Hexadecenoate)
   ATP + CoA + Hexadecenoate (n-C16:1) <-> AMP + Hexadecenoyl-CoA (n-C16:1CoA) + Diphosphate  (cytosol)
   Genes: BUC21_RS13650 or BUC21_RS05630 or BUC21_RS12330 or BUC21_RS10095 or BUC21_RS06795 or BUC21_RS03805 or BUC21_RS03915

95. C180 Fatty Acid Activation, EC 6.2.1.3
   ATP + CoA + octadecanoate (n-C18:0) -> AMP + Diphosphate + Stearoyl-CoA (n-C18:0CoA)  (cytosol)
   Genes: BUC21_RS05630 or BUC21_RS13650 or BUC21_RS06795 or BUC21_RS12330 or BUC21_RS10095 or BUC21_RS03915 or BUC21_RS03805

96. C181 Fatty Acid Activation, EC 6.2.1.3
   ATP + CoA + octadecenoate (n-C18:1) -> AMP + Octadecenoyl-CoA (n-C18:1CoA) + Diphosphate  (cytosol)
   Genes: BUC21_RS05630 or BUC21_RS13650 or BUC21_RS03805 or BUC21_RS03915 or BUC21_RS10095 or BUC21_RS12330 or BUC21_RS06795

97. fatty-acid--CoA ligase (ANTEISO15), EC 6.2.1.3
   ATP + CoA + Fatty acid (Anteiso-C15:0) <-> fa4coa,Anteiso-C15:0 CoA Anteisopentadecanoyl-CoA + AMP + Diphosphate  (cytosol)
   Genes: BUC21_RS03805 or BUC21_RS03915 or BUC21_RS06795 or BUC21_RS12330 or BUC21_RS10095 or BUC21_RS05630 or BUC21_RS13650

98. fatty-acid--CoA ligase (ANTEISO17), EC 6.2.1.3
   ATP + CoA + Fatty acid (Anteiso-C17:0) <-> fa12coa,Anteiso-C17:0 CoA Anteisoheptadecanoyl-CoA + AMP + Diphosphate  (cytosol)
   Genes: BUC21_RS13650 or BUC21_RS05630 or BUC21_RS03915 or BUC21_RS03805 or BUC21_RS06795 or BUC21_RS12330 or BUC21_RS10095

99. fatty-acid--CoA ligase (ISO14), EC 6.2.1.3
   ATP + CoA + Fatty acid (Iso-C14:0) <-> AMP + fa1coa,Iso-C14:0 CoA Isotetradecanoyl-CoA + Diphosphate  (cytosol)
   Genes: BUC21_RS05630 or BUC21_RS13650 or BUC21_RS03915 or BUC21_RS03805 or BUC21_RS06795 or BUC21_RS12330 or BUC21_RS10095

100. fatty-acid--CoA ligase (ISO15), EC 6.2.1.3
   ATP + CoA + Fatty acid (Iso-C15:0) <-> AMP + fa3coa,Iso-C15:0 CoA Isopentadecanoyl-CoA + Diphosphate  (cytosol)
   Genes: BUC21_RS05630 or BUC21_RS13650 or BUC21_RS03915 or BUC21_RS03805 or BUC21_RS12330 or BUC21_RS06795 or BUC21_RS10095

101. fatty-acid--CoA ligase (ISO16), EC 6.2.1.3
   ATP + CoA + Fatty acid (iso-C16:0) <-> AMP + fa6coa,Iso-C16:0 CoA Isohexadecanoyl-CoA + Diphosphate  (cytosol)
   Genes: BUC21_RS13650 or BUC21_RS05630 or BUC21_RS03805 or BUC21_RS03915 or BUC21_RS10095 or BUC21_RS12330 or BUC21_RS06795

102. fatty-acid--CoA ligase (ISO17), EC 6.2.1.3
   ATP + CoA + Fatty acid (Iso-C17:0) <-> AMP + fa11coa, Iso-C17:0 CoA Isoheptadecanoyl-CoA + Diphosphate  (cytosol)
   Genes: BUC21_RS03915 or BUC21_RS03805 or BUC21_RS12330 or BUC21_RS06795 or BUC21_RS10095 or BUC21_RS13650 or BUC21_RS05630

Subsystem: Fatty acid synthesis